UMP biosynthesis via salvage pathway in Corynebacterium otitidis ATCC 51513

Class: Pyrimidine metabolism. Proteins placed by automatic annotation (unreviewed entries).

Sub-pathway: UMP from uracil
Step 1 of 1: uracil phosphoribosyltransferase (EC 2.4.2.9). Genes: upp (HMPREF9719_01175, K0YEF2)
  UMP + diphosphate = 5-phospho-alpha-D-ribose 1-diphosphate + uracil [RHEA:13017]
